Gorai.005G200200 targets (part 1 of 3)
Gossypium raimondii, PlantRegMap

Method: promoter scan with the factor's binding motif, no further support

Genes with the motif in their promoter (3627):
Gorai.009G284900, Gorai.003G160900, Gorai.001G232800, Gorai.006G003100, Gorai.006G252400, Gorai.011G166000, Gorai.007G019600, Gorai.002G249900, Gorai.002G044800, Gorai.009G289100, Gorai.004G083300, Gorai.002G138000, Gorai.011G193600, Gorai.009G421800, Gorai.004G185000, Gorai.002G134700, Gorai.004G146700, Gorai.011G150400, Gorai.012G026200, Gorai.011G062000, Gorai.002G003600, Gorai.008G189800, Gorai.002G179900, Gorai.009G032400, Gorai.012G020100,
Gorai.009G423200, Gorai.001G234800, Gorai.009G417800, Gorai.012G144700, Gorai.013G211600, Gorai.011G134300, Gorai.007G052400, Gorai.009G348700, Gorai.004G167400, Gorai.003G096100, Gorai.008G251800, Gorai.008G260200, Gorai.007G068500, Gorai.001G010100, Gorai.011G222600, Gorai.012G060900, Gorai.004G138600, Gorai.006G032400, Gorai.013G004500, Gorai.013G073000, Gorai.009G056900, Gorai.003G150400, Gorai.004G159400, Gorai.005G159600, Gorai.001G164000,
Gorai.007G116900, Gorai.007G114800, Gorai.009G160500, Gorai.009G243500, Gorai.004G137300, Gorai.001G181000, Gorai.006G198000, Gorai.007G311000, Gorai.010G006700, Gorai.013G074100, Gorai.010G219500, Gorai.007G271100, Gorai.002G070900, Gorai.008G263200, Gorai.012G089900, Gorai.012G032800, Gorai.001G100000, Gorai.005G009300, Gorai.004G265700, Gorai.003G132400, Gorai.005G159300, Gorai.010G138400, Gorai.008G264100, Gorai.003G100600, Gorai.011G203200,
Gorai.004G112400, Gorai.013G136000, Gorai.013G205100, Gorai.008G165000, Gorai.009G294100, Gorai.011G106000, Gorai.008G159200, Gorai.005G242600, Gorai.010G185400, Gorai.010G051700, Gorai.006G233500, Gorai.012G085800, Gorai.003G052400, Gorai.009G382500, Gorai.011G180700, Gorai.007G144600, Gorai.001G057300, Gorai.006G253800, Gorai.011G033400, Gorai.008G026200, Gorai.007G106000, Gorai.007G066400, Gorai.002G203800, Gorai.005G034500, Gorai.007G326200,
Gorai.004G186900, Gorai.007G038000, Gorai.009G313400, Gorai.002G155700, Gorai.005G088800, Gorai.005G262400, Gorai.007G284000, Gorai.007G203300, Gorai.006G193800, Gorai.006G171600, Gorai.011G022100, Gorai.001G275800, Gorai.009G402900, Gorai.002G223500, Gorai.002G075200, Gorai.004G155500, Gorai.012G176700, Gorai.001G235400, Gorai.001G182400, Gorai.005G086800, Gorai.012G034500, Gorai.009G375400, Gorai.005G223300, Gorai.009G401200, Gorai.004G225200,
Gorai.009G266600, Gorai.005G239200, Gorai.012G149600, Gorai.013G182200, Gorai.010G159000, Gorai.006G140800, Gorai.006G155400, Gorai.011G153700, Gorai.013G136800, Gorai.002G089900, Gorai.002G157900, Gorai.003G151900, Gorai.006G173800, Gorai.007G358400, Gorai.003G080100, Gorai.001G101800, Gorai.013G163300, Gorai.006G223000, Gorai.012G122400, Gorai.006G169800, Gorai.010G169000, Gorai.011G041000, Gorai.009G201300, Gorai.010G062400, Gorai.008G167500,
Gorai.004G027200, Gorai.009G037700, Gorai.008G191500, Gorai.011G162700, Gorai.004G057100, Gorai.009G077900, Gorai.004G213300, Gorai.007G358900, Gorai.013G028700, Gorai.013G069500, Gorai.013G051400, Gorai.010G135300, Gorai.002G103900, Gorai.002G117200, Gorai.009G222800, Gorai.010G171400, Gorai.008G186600, Gorai.008G047000, Gorai.004G136800, Gorai.010G076600, Gorai.013G037300, Gorai.008G035700, Gorai.002G082300, Gorai.009G332400, Gorai.008G261400,
Gorai.001G089200, Gorai.007G012000, Gorai.011G070700, Gorai.002G088900, Gorai.010G037700, Gorai.009G098100, Gorai.002G240000, Gorai.001G163700, Gorai.005G082200, Gorai.006G052400, Gorai.012G169100, Gorai.011G132000, Gorai.007G251300, Gorai.010G180200, Gorai.001G028100, Gorai.006G063900, Gorai.011G124400, Gorai.009G344500, Gorai.001G184600, Gorai.001G095900, Gorai.009G130400, Gorai.007G269800, Gorai.007G371000, Gorai.006G181300, Gorai.003G060200,
Gorai.007G359300, Gorai.013G167100, Gorai.008G023700, Gorai.012G004400, Gorai.006G265200, Gorai.006G078500, Gorai.008G152900, Gorai.013G092800, Gorai.002G007500, Gorai.012G086500, Gorai.011G131900, Gorai.010G100900, Gorai.013G213100, Gorai.007G337600, Gorai.008G136700, Gorai.007G025900, Gorai.008G011400, Gorai.009G172300, Gorai.012G018400, Gorai.009G305600, Gorai.006G016200, Gorai.006G149800, Gorai.002G124400, Gorai.004G151200, Gorai.001G048500,
Gorai.007G366300, Gorai.006G109500, Gorai.003G044600, Gorai.009G281200, Gorai.001G116000, Gorai.009G362700, Gorai.002G010600, Gorai.006G183000, Gorai.N017800, Gorai.011G130400, Gorai.011G128800, Gorai.013G002700, Gorai.005G052700, Gorai.002G214100, Gorai.002G053800, Gorai.001G276600, Gorai.007G270700, Gorai.009G265000, Gorai.010G162000, Gorai.007G359000, Gorai.012G170700, Gorai.002G055300, Gorai.003G132900, Gorai.009G357400, Gorai.004G165800,
Gorai.007G199600, Gorai.009G123700, Gorai.009G389200, Gorai.004G056100, Gorai.012G165700, Gorai.011G007500, Gorai.002G254000, Gorai.009G020900, Gorai.004G007500, Gorai.001G165800, Gorai.003G029600, Gorai.006G199700, Gorai.007G321800, Gorai.005G185300, Gorai.008G028200, Gorai.007G112500, Gorai.007G131800, Gorai.006G228400, Gorai.010G061200, Gorai.006G021300, Gorai.011G233300, Gorai.012G127000, Gorai.005G007000, Gorai.010G134500, Gorai.012G066100,
Gorai.003G098000, Gorai.008G185100, Gorai.001G086300, Gorai.007G035600, Gorai.001G130000, Gorai.009G047900, Gorai.011G129900, Gorai.007G015900, Gorai.005G186000, Gorai.004G169700, Gorai.005G176100, Gorai.002G011900, Gorai.005G054300, Gorai.008G086600, Gorai.009G255900, Gorai.011G212200, Gorai.003G025400, Gorai.012G080200, Gorai.008G129400, Gorai.002G239100, Gorai.008G059100, Gorai.007G110200, Gorai.012G152700, Gorai.009G414200, Gorai.011G208600,
Gorai.006G211500, Gorai.006G173900, Gorai.010G166300, Gorai.008G098200, Gorai.010G080100, Gorai.001G025600, Gorai.010G207600, Gorai.009G323000, Gorai.002G127800, Gorai.010G253900, Gorai.002G238800, Gorai.007G059900, Gorai.002G017400, Gorai.002G019400, Gorai.006G172800, Gorai.005G074500, Gorai.008G089400, Gorai.001G147900, Gorai.013G203900, Gorai.010G001400, Gorai.004G230700, Gorai.003G106200, Gorai.009G379200, Gorai.013G081500, Gorai.011G117900,
Gorai.010G072500, Gorai.011G246700, Gorai.005G068400, Gorai.004G232400, Gorai.009G185200, Gorai.009G283500, Gorai.011G261200, Gorai.009G174500, Gorai.002G152200, Gorai.002G051600, Gorai.013G198700, Gorai.007G056400, Gorai.002G183200, Gorai.006G098000, Gorai.005G102300, Gorai.009G170000, Gorai.010G200100, Gorai.010G239000, Gorai.013G250700, Gorai.010G251600, Gorai.005G159200, Gorai.009G236400, Gorai.013G030300, Gorai.008G129300, Gorai.010G113900,
Gorai.008G283100, Gorai.007G087300, Gorai.006G246700, Gorai.009G339700, Gorai.009G280800, Gorai.011G184100, Gorai.003G181600, Gorai.008G042100, Gorai.004G202200, Gorai.004G015100, Gorai.002G032600, Gorai.005G096600, Gorai.009G327200, Gorai.004G107500, Gorai.013G089900, Gorai.009G021600, Gorai.009G445600, Gorai.009G068400, Gorai.007G200100, Gorai.011G160700, Gorai.008G085100, Gorai.006G100000, Gorai.002G125800, Gorai.004G263600, Gorai.008G111300,
Gorai.013G174500, Gorai.008G063200, Gorai.005G222500, Gorai.009G426400, Gorai.004G087600, Gorai.002G203300, Gorai.005G051600, Gorai.007G245900, Gorai.011G086300, Gorai.006G233800, Gorai.013G197100, Gorai.002G007300, Gorai.007G119900, Gorai.004G092900, Gorai.011G101800, Gorai.011G244300, Gorai.009G382000, Gorai.012G132200, Gorai.009G154600, Gorai.001G264800, Gorai.009G269600, Gorai.002G137000, Gorai.013G055200, Gorai.010G165600, Gorai.009G341200,
Gorai.008G141600, Gorai.009G020800, Gorai.010G070000, Gorai.012G172900, Gorai.009G393900, Gorai.011G187500, Gorai.002G166100, Gorai.007G219800, Gorai.005G086700, Gorai.008G092300, Gorai.002G140000, Gorai.009G427200, Gorai.007G007500, Gorai.013G118900, Gorai.002G213900, Gorai.001G218500, Gorai.002G159400, Gorai.004G217600, Gorai.013G169900, Gorai.004G255600, Gorai.011G027600, Gorai.011G134100, Gorai.004G062300, Gorai.008G107600, Gorai.001G248800,
Gorai.004G223000, Gorai.003G043500, Gorai.004G057000, Gorai.005G156700, Gorai.007G235100, Gorai.003G172200, Gorai.002G057100, Gorai.003G020400, Gorai.011G008700, Gorai.005G015000, Gorai.007G287700, Gorai.009G357500, Gorai.010G239300, Gorai.004G037800, Gorai.001G208000, Gorai.005G228600, Gorai.001G117700, Gorai.002G021000, Gorai.006G193400, Gorai.001G185700, Gorai.006G039600, Gorai.002G187000, Gorai.004G195100, Gorai.004G155000, Gorai.011G030800,
Gorai.006G006200, Gorai.002G208100, Gorai.013G022600, Gorai.004G167100, Gorai.010G190400, Gorai.009G191500, Gorai.012G100100, Gorai.011G111500, Gorai.007G322500, Gorai.011G127900, Gorai.013G021600, Gorai.005G077400, Gorai.013G043500, Gorai.009G259200, Gorai.007G079000, Gorai.007G211800, Gorai.006G108400, Gorai.006G174000, Gorai.009G155200, Gorai.001G133400, Gorai.009G039800, Gorai.004G194100, Gorai.004G047300, Gorai.004G041700, Gorai.001G130700,
Gorai.012G123300, Gorai.012G140500, Gorai.005G111300, Gorai.013G243600, Gorai.013G042600, Gorai.011G166600, Gorai.006G066000, Gorai.012G152200, Gorai.013G060700, Gorai.002G081200, Gorai.007G098700, Gorai.006G013400, Gorai.009G106900, Gorai.004G048700, Gorai.008G298200, Gorai.001G261900, Gorai.007G005800, Gorai.006G099500, Gorai.012G050500, Gorai.004G214700, Gorai.001G161900, Gorai.010G134400, Gorai.005G111700, Gorai.012G059300, Gorai.006G223800,
Gorai.007G240500, Gorai.005G176400, Gorai.007G039200, Gorai.013G213000, Gorai.007G001900, Gorai.007G145800, Gorai.001G191800, Gorai.009G286000, Gorai.013G075600, Gorai.011G229400, Gorai.003G012400, Gorai.007G188500, Gorai.002G265100, Gorai.009G306600, Gorai.010G211200, Gorai.011G224600, Gorai.004G291500, Gorai.004G269100, Gorai.007G120800, Gorai.005G073700, Gorai.012G098400, Gorai.008G021100, Gorai.007G009000, Gorai.006G043100, Gorai.011G044800,
Gorai.008G201700, Gorai.003G162000, Gorai.N024800, Gorai.011G022800, Gorai.003G023900, Gorai.002G170800, Gorai.011G005100, Gorai.N002000, Gorai.011G026900, Gorai.008G033000, Gorai.004G186800, Gorai.003G127600, Gorai.006G130400, Gorai.009G341300, Gorai.007G184300, Gorai.009G292700, Gorai.009G066500, Gorai.009G144500, Gorai.009G254200, Gorai.011G040300, Gorai.005G133300, Gorai.013G037700, Gorai.008G224300, Gorai.007G223400, Gorai.011G115800,
Gorai.005G171900, Gorai.010G025200, Gorai.010G047600, Gorai.001G123400, Gorai.007G354800, Gorai.005G218900, Gorai.006G210800, Gorai.011G142600, Gorai.013G185800, Gorai.011G219900, Gorai.001G267200, Gorai.007G142200, Gorai.011G174400, Gorai.010G197800, Gorai.012G135300, Gorai.007G096400, Gorai.009G284000, Gorai.004G081800, Gorai.009G124800, Gorai.006G094900, Gorai.001G142900, Gorai.012G143900, Gorai.005G001400, Gorai.010G241100, Gorai.008G174700,
Gorai.001G213300, Gorai.011G000800, Gorai.001G148200, Gorai.013G127600, Gorai.008G079400, Gorai.002G112000, Gorai.008G249600, Gorai.002G251000, Gorai.005G215300, Gorai.012G060800, Gorai.006G090200, Gorai.010G251900, Gorai.001G023800, Gorai.006G009600, Gorai.012G130100, Gorai.012G071200, Gorai.011G143800, Gorai.006G072300, Gorai.008G225100, Gorai.013G095300, Gorai.006G254300, Gorai.004G165300, Gorai.007G303200, Gorai.005G187400, Gorai.009G068900,
Gorai.011G236000, Gorai.002G017900, Gorai.005G243000, Gorai.011G113800, Gorai.008G206100, Gorai.005G251300, Gorai.003G161700, Gorai.005G073900, Gorai.001G229700, Gorai.004G210000, Gorai.011G161400, Gorai.003G180000, Gorai.013G225100, Gorai.004G080500, Gorai.002G130400, Gorai.002G207000, Gorai.003G131600, Gorai.008G104100, Gorai.010G161900, Gorai.010G130500, Gorai.003G009700, Gorai.009G359800, Gorai.011G123500, Gorai.012G020000, Gorai.004G057300,
Gorai.008G150700, Gorai.009G426800, Gorai.002G233600, Gorai.002G142000, Gorai.008G169000, Gorai.009G456000, Gorai.006G181900, Gorai.012G098700, Gorai.007G164200, Gorai.001G046000, Gorai.002G260400, Gorai.005G164800, Gorai.013G097900, Gorai.013G023200, Gorai.007G104100, Gorai.011G141100, Gorai.005G025500, Gorai.009G190400, Gorai.001G005600, Gorai.008G175200, Gorai.012G153600, Gorai.013G056500, Gorai.002G267100, Gorai.009G367300, Gorai.007G154000,
Gorai.005G021800, Gorai.006G018000, Gorai.008G184000, Gorai.006G216300, Gorai.013G022300, Gorai.006G234100, Gorai.004G090500, Gorai.005G081100, Gorai.004G012700, Gorai.009G310000, Gorai.010G115500, Gorai.011G025600, Gorai.007G220400, Gorai.002G080900, Gorai.007G309600, Gorai.005G215600, Gorai.005G223200, Gorai.004G209500, Gorai.004G047700, Gorai.006G103500, Gorai.013G036100, Gorai.006G063700, Gorai.002G223300, Gorai.011G248600, Gorai.003G101300,
Gorai.013G135400, Gorai.013G232400, Gorai.007G100200, Gorai.001G166300, Gorai.013G129800, Gorai.001G252100, Gorai.008G133100, Gorai.009G061300, Gorai.006G079300, Gorai.010G195800, Gorai.006G152400, Gorai.010G244100, Gorai.009G433700, Gorai.001G259400, Gorai.007G158900, Gorai.005G071100, Gorai.002G076100, Gorai.008G141900, Gorai.006G058500, Gorai.004G136100, Gorai.002G236000, Gorai.002G236200, Gorai.009G224100, Gorai.013G250900, Gorai.005G115500,
Gorai.007G334500, Gorai.006G124800, Gorai.004G095600, Gorai.012G074400, Gorai.N001400, Gorai.006G188800, Gorai.011G125700, Gorai.009G078000, Gorai.008G061500, Gorai.002G166000, Gorai.002G008200, Gorai.006G135700, Gorai.006G203700, Gorai.009G202600, Gorai.007G139400, Gorai.009G238900, Gorai.004G274400, Gorai.006G089100, Gorai.002G024200, Gorai.009G173200, Gorai.011G003400, Gorai.013G002000, Gorai.009G056700, Gorai.010G203900, Gorai.013G037000,
Gorai.008G189100, Gorai.002G187100, Gorai.001G093900, Gorai.012G119400, Gorai.007G083600, Gorai.010G136700, Gorai.011G022700, Gorai.013G268900, Gorai.009G281600, Gorai.009G452500, Gorai.008G017800, Gorai.011G295100, Gorai.003G179400, Gorai.010G123000, Gorai.009G286700, Gorai.004G283900, Gorai.010G038200, Gorai.002G145300, Gorai.011G079400, Gorai.001G136800, Gorai.002G008500, Gorai.004G182900, Gorai.010G021800, Gorai.001G037000, Gorai.001G164600,
Gorai.001G218600, Gorai.007G100100, Gorai.004G087100, Gorai.010G087200, Gorai.009G279500, Gorai.008G139900, Gorai.007G154900, Gorai.001G226700, Gorai.013G194900, Gorai.007G124000, Gorai.003G034100, Gorai.001G231200, Gorai.007G354900, Gorai.006G028500, Gorai.002G122700, Gorai.010G150100, Gorai.004G036900, Gorai.010G063700, Gorai.013G020100, Gorai.009G351100, Gorai.004G063500, Gorai.013G181300, Gorai.004G201100, Gorai.002G073200, Gorai.007G201100,
Gorai.010G252700, Gorai.012G083600, Gorai.N026400, Gorai.002G166400, Gorai.007G379900, Gorai.011G048500, Gorai.013G017000, Gorai.013G136200, Gorai.002G120400, Gorai.001G079800, Gorai.013G022400, Gorai.006G099700, Gorai.002G110300, Gorai.008G073000, Gorai.004G042300, Gorai.003G104300, Gorai.008G153900, Gorai.006G241500, Gorai.002G243100, Gorai.009G157500, Gorai.010G168000, Gorai.007G305100, Gorai.004G153400, Gorai.009G404900, Gorai.011G064600,
Gorai.008G136400, Gorai.009G195300, Gorai.005G180300, Gorai.005G098600, Gorai.002G141200, Gorai.004G250400, Gorai.005G029400, Gorai.007G225400, Gorai.009G146500, Gorai.007G036400, Gorai.009G127900, Gorai.009G399200, Gorai.004G046000, Gorai.007G174700, Gorai.009G340900, Gorai.012G185100, Gorai.008G235800, Gorai.004G065300, Gorai.008G081700, Gorai.003G121000, Gorai.005G143700, Gorai.013G264900, Gorai.002G214500, Gorai.003G072400, Gorai.013G091000,
Gorai.006G217000, Gorai.001G166400, Gorai.007G298900, Gorai.005G196100, Gorai.009G036700, Gorai.013G111200, Gorai.008G158200, Gorai.008G283700, Gorai.002G198700, Gorai.009G236900, Gorai.002G197200, Gorai.006G209900, Gorai.008G052700, Gorai.007G116800, Gorai.008G191400, Gorai.004G192500, Gorai.002G076500, Gorai.009G170700, Gorai.005G120800, Gorai.008G291700, Gorai.013G193000, Gorai.001G225500, Gorai.002G115200, Gorai.008G227200, Gorai.011G046200,
Gorai.005G123000, Gorai.011G134600, Gorai.006G086300, Gorai.013G097800, Gorai.004G278200, Gorai.009G230400, Gorai.008G072600, Gorai.008G181300, Gorai.004G273400, Gorai.002G182600, Gorai.011G021200, Gorai.005G113900, Gorai.010G146200, Gorai.004G269900, Gorai.002G183900, Gorai.006G102500, Gorai.010G094200, Gorai.012G110400, Gorai.009G076200, Gorai.001G138200, Gorai.009G347400, Gorai.002G180300, Gorai.013G024300, Gorai.007G109600, Gorai.009G132000,
Gorai.008G119500, Gorai.007G166100, Gorai.005G134700, Gorai.003G182200, Gorai.006G076700, Gorai.003G142300, Gorai.008G134200, Gorai.003G023100, Gorai.001G138500, Gorai.011G019800, Gorai.011G269800, Gorai.003G131500, Gorai.010G187300, Gorai.012G012500, Gorai.005G057300, Gorai.007G178400, Gorai.006G227800, Gorai.005G172300, Gorai.008G040300, Gorai.004G241300, Gorai.010G249600, Gorai.011G010900, Gorai.013G136300, Gorai.002G069100, Gorai.005G256100,
Gorai.013G024700, Gorai.004G104500, Gorai.003G119300, Gorai.002G263800, Gorai.001G079900, Gorai.012G041300, Gorai.001G150800, Gorai.005G117300, Gorai.008G141100, Gorai.009G444900, Gorai.005G261700, Gorai.012G180500, Gorai.002G093200, Gorai.012G009900, Gorai.013G093700, Gorai.010G099100, Gorai.013G085600, Gorai.008G057900, Gorai.008G112200, Gorai.010G093600, Gorai.002G212100, Gorai.012G047500, Gorai.010G256600, Gorai.012G043800, Gorai.005G067400,
Gorai.010G084600, Gorai.012G055100, Gorai.005G209400, Gorai.001G182000, Gorai.012G126000, Gorai.012G174700, Gorai.009G216800, Gorai.010G177100, Gorai.002G034900, Gorai.012G035400, Gorai.009G013700, Gorai.012G095400, Gorai.005G219500, Gorai.003G185800, Gorai.009G015900, Gorai.001G091500, Gorai.009G083200, Gorai.006G250000, Gorai.003G051900, Gorai.013G206400, Gorai.006G147500, Gorai.010G057800, Gorai.008G183200, Gorai.004G232000, Gorai.010G108600,
Gorai.008G143500, Gorai.002G011000, Gorai.003G100900, Gorai.004G129700, Gorai.001G033500, Gorai.004G223200, Gorai.010G128900, Gorai.002G177700, Gorai.006G001700, Gorai.010G252400, Gorai.008G232300, Gorai.013G230300, Gorai.011G112100, Gorai.009G025200, Gorai.007G165100, Gorai.004G289000, Gorai.006G156100, Gorai.006G033800, Gorai.006G048100, Gorai.009G285800, Gorai.004G145000, Gorai.001G265600, Gorai.011G076200, Gorai.008G130200, Gorai.013G194200,
Gorai.010G150000, Gorai.008G240700, Gorai.009G438800, Gorai.006G064700, Gorai.005G073000, Gorai.002G170600, Gorai.004G065400, Gorai.013G212200, Gorai.008G100500, Gorai.012G124300, Gorai.012G056400, Gorai.002G021500, Gorai.007G357600, Gorai.010G002000, Gorai.004G098100, Gorai.012G030600, Gorai.012G147100, Gorai.013G138300, Gorai.013G083900, Gorai.004G170200, Gorai.006G127700, Gorai.009G107200, Gorai.008G178900, Gorai.004G276100, Gorai.007G312700,
Gorai.004G020500, Gorai.007G228600, Gorai.004G230400, Gorai.009G397000, Gorai.010G037500, Gorai.008G161900, Gorai.002G107600, Gorai.006G262100, Gorai.012G106600, Gorai.009G391300, Gorai.007G029500, Gorai.011G224500, Gorai.005G214300, Gorai.004G017800, Gorai.009G246000, Gorai.008G066900, Gorai.001G257200, Gorai.004G106800, Gorai.008G125100, Gorai.010G210100, Gorai.007G140000, Gorai.010G046100, Gorai.009G038800, Gorai.012G121600, Gorai.010G176500,
Gorai.011G000600, Gorai.011G261000, Gorai.001G061400, Gorai.010G042900, Gorai.009G310400, Gorai.003G112400, Gorai.008G129500, Gorai.007G006400, Gorai.001G230300, Gorai.008G237400, Gorai.006G225100, Gorai.007G369200, Gorai.008G124900, Gorai.005G009800, Gorai.007G229800, Gorai.006G226800, Gorai.005G173900, Gorai.008G047700, Gorai.013G149800, Gorai.004G255300, Gorai.001G195700, Gorai.011G053500, Gorai.001G133300, Gorai.012G165300, Gorai.004G279900,
Gorai.003G150000, Gorai.010G232000, Gorai.007G341100, Gorai.002G144500, Gorai.003G132000, Gorai.006G084600, Gorai.011G289100, Gorai.003G140600, Gorai.004G027400, Gorai.011G181700, Gorai.013G257700, Gorai.009G235700, Gorai.002G163300, Gorai.001G184400, Gorai.004G257300, Gorai.008G093300, Gorai.005G009600, Gorai.008G255400, Gorai.002G009000, Gorai.002G120600, Gorai.005G086400, Gorai.006G202800, Gorai.009G092600, Gorai.004G267300, Gorai.004G005600,
Gorai.012G124500, Gorai.008G002100, Gorai.002G182800, Gorai.001G006800, Gorai.007G325700, Gorai.003G075600, Gorai.007G223100, Gorai.002G095300, Gorai.006G241900, Gorai.008G284500, Gorai.009G450800, Gorai.002G230900, Gorai.005G099100, Gorai.009G050600, Gorai.004G115800, Gorai.008G241500, Gorai.009G128000, Gorai.010G048600, Gorai.008G036000, Gorai.008G026600, Gorai.011G036800, Gorai.006G090800, Gorai.001G163600, Gorai.009G353900, Gorai.002G258100,
Gorai.009G166700, Gorai.009G374500, Gorai.004G178400, Gorai.013G189000, Gorai.009G436800, Gorai.007G356500, Gorai.009G288700, Gorai.003G004200, Gorai.009G168800, Gorai.011G126100, Gorai.013G138900, Gorai.008G091300, Gorai.012G169400, Gorai.001G011900, Gorai.001G067000, Gorai.013G169000, Gorai.008G004800, Gorai.004G087700, Gorai.004G131700, Gorai.013G083500, Gorai.010G163400, Gorai.013G094500, Gorai.002G124700, Gorai.006G074200, Gorai.010G001500,
Gorai.013G113300, Gorai.006G059300, Gorai.004G022800, Gorai.008G183400, Gorai.010G171700, Gorai.004G023900, Gorai.006G234200, Gorai.001G009100, Gorai.009G063500, Gorai.013G199800, Gorai.006G001800, Gorai.007G132700, Gorai.008G113900, Gorai.005G252600, Gorai.008G254600, Gorai.011G064500, Gorai.007G004100, Gorai.006G203300, Gorai.008G214600, Gorai.006G181700, Gorai.007G080100, Gorai.009G142300, Gorai.008G202200, Gorai.N021300, Gorai.009G344100,
Gorai.003G186600, Gorai.013G177300, Gorai.002G219300, Gorai.005G107500, Gorai.008G220900, Gorai.008G214000, Gorai.004G218200, Gorai.001G276700, Gorai.004G158700, Gorai.009G245200, Gorai.008G234100, Gorai.002G006600, Gorai.008G293500, Gorai.009G001600, Gorai.011G031300, Gorai.009G224400, Gorai.004G181600, Gorai.010G188400, Gorai.001G273100, Gorai.002G233400, Gorai.006G224800, Gorai.005G143500, Gorai.013G155000, Gorai.004G023000, Gorai.011G046400,
Gorai.001G167700, Gorai.012G166200, Gorai.011G245200, Gorai.006G191600, Gorai.013G135900, Gorai.007G039600, Gorai.008G053500, Gorai.002G241800, Gorai.002G167000, Gorai.009G075600, Gorai.005G106800, Gorai.001G269700, Gorai.012G096700, Gorai.004G056600, Gorai.008G037000, Gorai.006G100300, Gorai.007G222800, Gorai.009G422200, Gorai.002G052600, Gorai.002G120000, Gorai.009G326300, Gorai.010G087600, Gorai.009G063200, Gorai.001G077700, Gorai.013G201700,
Gorai.006G255600, Gorai.013G080900, Gorai.008G122400, Gorai.010G104200, Gorai.009G101700, Gorai.006G267200, Gorai.013G242600, Gorai.003G120000, Gorai.007G296000, Gorai.008G170300, Gorai.013G267200, Gorai.001G224100, Gorai.008G005500, Gorai.007G236500, Gorai.007G149700, Gorai.007G100400, Gorai.008G272100, Gorai.011G015600, Gorai.001G112200, Gorai.011G131400, Gorai.002G137700, Gorai.008G162300, Gorai.008G112600, Gorai.013G102200, Gorai.007G055900
